Clusters of the STRING functional association network
Organism: Daphnia magna

Mixed, incl. Rap/Ran-GAP superfamily, and Post-chaperonin tubulin folding pathway: APZ42_033303, APZ42_018927, APZ42_034350, APZ42_013681, APZ42_020838, EOG090X0AMT, APZ42_013225, APZ42_011697, APZ42_011302, APZ42_032698, APZ42_030572, APZ42_016630, APZ42_026410, APZ42_033199, APZ42_019902, APZ42_029573, APZ42_023623, APZ42_015685, APZ42_011853, APZ42_010945, APZ42_000563, APZ42_029334, EOG090X0D9B, APZ42_026372, APZ42_023436, APZ42_023318, APZ42_022332, APZ42_022193, APZ42_021493, APZ42_020023, APZ42_018106, APZ42_017396
Mixed, incl. Rap/Ran-GAP superfamily, and Post-chaperonin tubulin folding pathway: APZ42_033303, APZ42_034350, APZ42_013681, APZ42_020838, EOG090X0AMT, APZ42_013225, APZ42_011697, APZ42_011302, APZ42_032698, APZ42_016630, APZ42_026410, APZ42_033199, APZ42_029573, APZ42_023623, APZ42_015685, APZ42_011853, APZ42_010945, APZ42_000563, APZ42_029334, EOG090X0D9B, APZ42_026372, APZ42_023318, APZ42_022332, APZ42_022193, APZ42_020023, APZ42_018106, APZ42_017396
Mixed, incl. Post-chaperonin tubulin folding pathway, and ADP-ribosylation factor-like protein 2/3: APZ42_033303, APZ42_034350, APZ42_013681, APZ42_020838, EOG090X0AMT, APZ42_013225, APZ42_011302, APZ42_032698, APZ42_016630, APZ42_026410, APZ42_033199, APZ42_023623, APZ42_011853, EOG090X0D9B, APZ42_022193, APZ42_020023, APZ42_018106
Mixed, incl. Post-chaperonin tubulin folding pathway, and ADP-ribosylation factor-like protein 2/3: APZ42_033303, APZ42_013681, APZ42_020838, EOG090X0AMT, APZ42_013225, APZ42_026410, APZ42_023623, APZ42_011853, EOG090X0D9B, APZ42_020023
Post-chaperonin tubulin folding pathway, and ADP-ribosylation factor-like protein 2/3: APZ42_033303, APZ42_013225, APZ42_026410, APZ42_023623, APZ42_011853
Mixed, incl. Programmed cell death protein 2, C-terminal, and FUZ/MON1/HPS1, first Longin domain: APZ42_034350, APZ42_011302, APZ42_032698, APZ42_016630, APZ42_033199, APZ42_022193, APZ42_018106
Rap/Ran-GAP superfamily: APZ42_011697, APZ42_015685, APZ42_010945, APZ42_029334, APZ42_017396
Mixed, incl. Bromodomain, and Protein serine/threonine phosphatase inhibitor activity: APZ42_018927, APZ42_030572, APZ42_019902, APZ42_023436, APZ42_021493
Dual specificity phosphatase, catalytic domain, and Protein tyrosine phosphatase, catalytic domain: APZ42_017341, APZ42_021706, APZ42_030859, APZ42_014165, APZ42_013467, APZ42_011805, APZ42_001640, APZ42_029345, APZ42_028860, APZ42_025689, APZ42_022102, APZ42_016908
Mixed, incl. Tripartite DENN domain, and Haemolysin-III related: APZ42_013304, APZ42_029501, APZ42_032740, APZ42_019491, APZ42_017963, APZ42_014773, APZ42_028580, APZ42_028579, APZ42_013310, APZ42_030785, APZ42_014248, APZ42_032832, APZ42_034344, APZ42_019812, APZ42_015931, APZ42_015994, APZ42_011087, APZ42_033475, APZ42_024648, APZ42_023801, APZ42_023359, APZ42_021658, APZ42_018706, APZ42_017918
Haemolysin-III related, and ArfGAP domain superfamily: APZ42_029501, APZ42_019491, APZ42_028580, APZ42_013310, APZ42_030785, APZ42_019812, APZ42_015931, APZ42_015994, APZ42_011087, APZ42_024648, APZ42_023801, APZ42_021658, APZ42_017918
BAR domain of APPL family, and phosphatidylinositol-3,4,5-trisphosphate binding: APZ42_013310, APZ42_019812, APZ42_015931, APZ42_015994, APZ42_011087
Haemolysin-III related: APZ42_029501, APZ42_019491, APZ42_030785, APZ42_023801, APZ42_021658
MAP kinase phosphatase activity, and Negative regulation of JUN kinase activity: APZ42_017341, APZ42_030859, APZ42_011805, APZ42_028860, APZ42_025689
Tripartite DENN domain, and Polarity specification of proximal/distal axis: APZ42_013304, APZ42_032740, APZ42_017963, APZ42_014773, APZ42_028579, APZ42_014248, APZ42_032832, APZ42_034344, APZ42_033475, APZ42_023359, APZ42_018706
Polarity specification of proximal/distal axis, and dDENN domain: APZ42_017963, APZ42_028579, APZ42_014248, APZ42_034344, APZ42_033475
Mixed, incl. Intracellular ligand-gated ion channel activity, and Peptidylglycine alpha-hydroxylating monooxygenase/peptidyl-hydroxyglycine alpha-amidating lyase: APZ42_032883, APZ42_014077, APZ42_032697, APZ42_013393, APZ42_023122, APZ42_022858, APZ42_012621, APZ42_011763, APZ42_014110, APZ42_028914, APZ42_014871, APZ42_020320, APZ42_021688, APZ42_026704, APZ42_012385, APZ42_014230, APZ42_020813, APZ42_017601, APZ42_013275, APZ42_012037, APZ42_026207, APZ42_030653, EOG090X07YX, APZ42_018558, APZ42_004606, APZ42_029010, APZ42_015997, APZ42_015046, APZ42_013719, APZ42_013669, APZ42_013308, APZ42_013361, APZ42_034172, APZ42_034130, APZ42_033662, APZ42_033140, APZ42_033137, APZ42_032076, APZ42_031389, APZ42_031174, APZ42_030844, EOG090X0AQH, APZ42_029332, APZ42_029404, APZ42_029457, APZ42_028074, APZ42_027123, APZ42_023688, APZ42_021734, APZ42_019586, APZ42_019039, APZ42_018743, APZ42_018360, APZ42_017800, APZ42_016768
Mixed, incl. TRP channels, and Phosphate bond hydrolysis by NUDT proteins: APZ42_032883, APZ42_014077, APZ42_013393, APZ42_011763, APZ42_014110, APZ42_020320, APZ42_021688, APZ42_012385, APZ42_026207, APZ42_030653, EOG090X07YX, APZ42_004606, APZ42_015997, APZ42_013719, APZ42_013669, APZ42_013308, APZ42_034172, APZ42_033140, APZ42_033137, APZ42_032076, APZ42_029332, APZ42_029404, APZ42_029457, APZ42_023688, APZ42_021734, APZ42_019586, APZ42_019039, APZ42_018743, APZ42_018360
Mixed, incl. TRP channels, and Phosphate bond hydrolysis by NUDT proteins: APZ42_014077, APZ42_013393, APZ42_011763, APZ42_014110, APZ42_021688, APZ42_012385, APZ42_026207, APZ42_030653, EOG090X07YX, APZ42_004606, APZ42_015997, APZ42_013719, APZ42_013669, APZ42_034172, APZ42_033140, APZ42_033137, APZ42_032076, APZ42_029457, APZ42_023688, APZ42_021734, APZ42_019586, APZ42_019039, APZ42_018743, APZ42_018360
TRP channels: APZ42_014077, APZ42_011763, APZ42_021688, APZ42_030653, APZ42_004606, APZ42_033140, APZ42_033137, APZ42_029457, APZ42_021734, APZ42_019586, APZ42_019039
TRPM, SLOG domain, and Mucolipin: APZ42_014077, APZ42_021688, APZ42_030653, APZ42_029457, APZ42_021734
Phosphate bond hydrolysis by NUDT proteins, and Solute carrier family 35: APZ42_013393, APZ42_012385, APZ42_026207, APZ42_015997, APZ42_013669, APZ42_018360
NFACT, RNA-binding domain, and Pancreatic trypsin inhibitor Kunitz domain: APZ42_032883, APZ42_020320, APZ42_013308, APZ42_029332, APZ42_029404
Mixed, incl. Peptidylglycine alpha-hydroxylating monooxygenase/peptidyl-hydroxyglycine alpha-amidating lyase, and Intracellular cyclic nucleotide activated cation channel complex: APZ42_032697, APZ42_023122, APZ42_022858, APZ42_028914, APZ42_014871, APZ42_026704, APZ42_014230, APZ42_020813, APZ42_017601, APZ42_013275, APZ42_012037, APZ42_018558, APZ42_029010, APZ42_015046, APZ42_013361, APZ42_034130, APZ42_033662, APZ42_031389, APZ42_031174, APZ42_030844, EOG090X0AQH, APZ42_028074, APZ42_027123, APZ42_017800, APZ42_016768
Mixed, incl. Intracellular cyclic nucleotide activated cation channel complex, and Regulation of potassium ion import: APZ42_023122, APZ42_014871, APZ42_014230, APZ42_020813, APZ42_013275, APZ42_012037, APZ42_034130, APZ42_033662, APZ42_031174, APZ42_030844, EOG090X0AQH, APZ42_027123, APZ42_017800, APZ42_016768
Intracellular cyclic nucleotide activated cation channel complex, and TraB/PrgY/GumN family: APZ42_014871, APZ42_020813, APZ42_034130, APZ42_033662, EOG090X0AQH, APZ42_027123, APZ42_016768
Peptidylglycine alpha-hydroxylating monooxygenase/peptidyl-hydroxyglycine alpha-amidating lyase, and Carboxypeptidase-like, regulatory domain superfamily: APZ42_032697, APZ42_022858, APZ42_028914, APZ42_026704, APZ42_017601, APZ42_018558, APZ42_015046, APZ42_013361, APZ42_031389, APZ42_028074
Mixed, incl. MUN domain, and Carboxypeptidase regulatory-like domain: APZ42_028914, APZ42_017601, APZ42_018558, APZ42_015046, APZ42_028074
Non-membrane spanning protein tyrosine phosphatase activity, and tRNA pseudouridine synthase: APZ42_021706, APZ42_013467, APZ42_001640, APZ42_029345, APZ42_016908
Mixed, incl. Sorting nexin C terminal, and Galactoside-binding lectin: APZ42_026662, APZ42_024819, APZ42_022326, APZ42_028679, APZ42_016188, APZ42_026776, APZ42_020604, EOG090X06BA, APZ42_023535, APZ42_032419, APZ42_022514, APZ42_016026, APZ42_016121, APZ42_006204, APZ42_002370, APZ42_001992, APZ42_033782, APZ42_031488, APZ42_027555, APZ42_026297, APZ42_024538, APZ42_021214, APZ42_017234, APZ42_016662
Mixed, incl. Sorting nexin C terminal, and Peroxin/Ferlin domain: APZ42_026662, APZ42_024819, APZ42_016188, APZ42_026776, APZ42_020604, EOG090X06BA, APZ42_032419, APZ42_022514, APZ42_006204, APZ42_002370, APZ42_033782, APZ42_031488, APZ42_027555, APZ42_026297, APZ42_024538, APZ42_021214, APZ42_017234, APZ42_016662
Mixed, incl. Peroxin/Ferlin domain, and Sorting nexin C terminal: APZ42_026662, APZ42_026776, APZ42_020604, EOG090X06BA, APZ42_032419, APZ42_006204, APZ42_002370, APZ42_031488, APZ42_027555, APZ42_026297, APZ42_017234
Peroxin/Ferlin domain, and Peptidyl-arginine omega-N-methylation: APZ42_026776, EOG090X06BA, APZ42_006204, APZ42_026297, APZ42_017234
Sorting nexin C terminal, and Domain at the C-termini of GCD6, eIF-2B epsilon, eIF-4 gamma and eIF-5: APZ42_026662, APZ42_020604, APZ42_002370, APZ42_031488, APZ42_027555
Mixed, incl. PXA domain, and Phosphotransferase enzyme family: APZ42_024819, APZ42_016188, APZ42_022514, APZ42_033782, APZ42_024538, APZ42_021214, APZ42_016662
Mixed, incl. Galectin-like, and P53-induced protein: APZ42_022326, APZ42_028679, APZ42_023535, APZ42_016026, APZ42_016121, APZ42_001992
CRAL/TRIO, N-terminal domain superfamily, and Sterol transport: APZ42_020058, APZ42_015831, APZ42_020114, APZ42_020061, APZ42_020066, APZ42_015806, APZ42_020056, APZ42_029206, APZ42_015848, APZ42_014979, APZ42_015841, APZ42_020753, EOG090X06XN, APZ42_020505, APZ42_015835, APZ42_028672, APZ42_018748, APZ42_022233, APZ42_032866, APZ42_013996, APZ42_029562, APZ42_015788, APZ42_026808, APZ42_015800, APZ42_020757, APZ42_014882, APZ42_015798, APZ42_020120, APZ42_015791, APZ42_021782, APZ42_011335, APZ42_015789, APZ42_015801, APZ42_015846, APZ42_015842, APZ42_015852, APZ42_015843, APZ42_015856, APZ42_015938, APZ42_015612, APZ42_013952, APZ42_013666, APZ42_010946, APZ42_006205, APZ42_005200, APZ42_002982, APZ42_034311, APZ42_033631, APZ42_032453, APZ42_032785, APZ42_032859, APZ42_031547, APZ42_025812, APZ42_025593, APZ42_022937, APZ42_021010, APZ42_019959, APZ42_019177, APZ42_018985
CRAL/TRIO, N-terminal domain superfamily, and Sterol transport: APZ42_020058, APZ42_015831, APZ42_020061, APZ42_015806, APZ42_020056, APZ42_029206, APZ42_015848, APZ42_014979, APZ42_015841, APZ42_020753, EOG090X06XN, APZ42_020505, APZ42_015835, APZ42_028672, APZ42_018748, APZ42_022233, APZ42_013996, APZ42_029562, APZ42_015788, APZ42_026808, APZ42_015800, APZ42_020757, APZ42_014882, APZ42_015798, APZ42_020120, APZ42_015791, APZ42_021782, APZ42_011335, APZ42_015789, APZ42_015801, APZ42_015846, APZ42_015842, APZ42_015852, APZ42_015843, APZ42_015856, APZ42_015938, APZ42_015612, APZ42_013666, APZ42_010946, APZ42_006205, APZ42_005200, APZ42_002982, APZ42_033631, APZ42_032453, APZ42_032785, APZ42_032859, APZ42_025812, APZ42_025593, APZ42_022937, APZ42_021010, APZ42_019959, APZ42_018985
CRAL/TRIO, N-terminal domain superfamily, and Sterol transporter activity: APZ42_015831, APZ42_029206, APZ42_015848, APZ42_014979, APZ42_015841, APZ42_020753, EOG090X06XN, APZ42_020505, APZ42_015835, APZ42_028672, APZ42_018748, APZ42_022233, APZ42_029562, APZ42_015788, APZ42_026808, APZ42_015800, APZ42_014882, APZ42_015798, APZ42_020120, APZ42_015791, APZ42_021782, APZ42_011335, APZ42_015801, APZ42_015846, APZ42_015852, APZ42_015843, APZ42_015856, APZ42_013666, APZ42_010946, APZ42_006205, APZ42_005200, APZ42_002982, APZ42_033631, APZ42_032453, APZ42_032859, APZ42_025812, APZ42_021010, APZ42_019959, APZ42_018985
CRAL/TRIO, N-terminal domain superfamily, and Sterol transporter activity: APZ42_015831, APZ42_029206, APZ42_014979, APZ42_020753, EOG090X06XN, APZ42_015835, APZ42_028672, APZ42_018748, APZ42_029562, APZ42_015788, APZ42_026808, APZ42_015800, APZ42_014882, APZ42_015798, APZ42_020120, APZ42_011335, APZ42_015801, APZ42_015846, APZ42_015852, APZ42_015843, APZ42_015856, APZ42_013666, APZ42_010946, APZ42_006205, APZ42_005200, APZ42_002982, APZ42_033631, APZ42_032453, APZ42_032859, APZ42_021010, APZ42_019959, APZ42_018985
